Autophagy - other - Monopterus albus (swamp eel)
KEGG pathway malb04136
Organism: Monopterus albus (swamp eel) (Eukaryotes > Animals > Fishes > other Teleostei)
Derived from the reference map by orthology, which does not show that the pathway is active here.
Class: Cellular Processes > Transport and catabolism

Interactions and regulation (reference wiring, genes placed by orthology):
  Key: -> activation, -| inhibition, => induced expression, =| repressed expression, --- binding, -+- dissociation, ..> indirect effect, -/- lost interaction, ... state change.
  rptor --- mtor
  mtor --- mlst8
  the complex of rptor + mtor + mlst8 -| the complex of ulk2 + atg13 + atg101 (phosphorylation)
  the complex of rptor + mtor + mlst8 -> igbp1
  igbp1 -> ppp2cb/ppp2cab/109971173 [PPP2C]
  ppp2cb/ppp2cab/109971173 [PPP2C] -| the complex of ulk2 + atg13 + atg101 (dephosphorylation)
  ulk2 -> atg13
  atg13 --- atg101
  pik3c3 -> 1-Phosphatidyl-D-myo-inositol (phosphorylation)
  atg10 -> atg12
  atg5 --- atg12
  atg16l1 --- the complex of atg12 + atg5
  the complex of atg16l1 + atg12 + atg5 -> gabarapb group (gabarapb, 109951235 [GABARAP], 109952536 [GABARAP], 109966242 [GABARAP]) (indirect effect)
  the complex of atg16l1 + atg12 + atg5 -> atg3
  atg3 -> gabarapb group
  atg4da group (atg4da, atg4c, atg4b, 109973425 [ATG4]) -> gabarapb group
  atg4da group -| the complex of gabarapb group + Phosphatidylethanolamine
  atg7 -> atg12; gabarapb group

Genes:
  pik3c3 (109971461): phosphatidylinositol 3-kinase catalytic subunit type 3 [K00914; EC 2.7.1.137]
  ppp2cb (109957364): serine/threonine-protein phosphatase 2A catalytic subunit beta isoform [K04382; EC 3.1.3.16]
  ppp2cab (109966816): serine/threonine-protein phosphatase 2A catalytic subunit alpha isoform [K04382; EC 3.1.3.16]
  109971173: serine/threonine-protein phosphatase 2A catalytic subunit beta isoform-like [K04382; EC 3.1.3.16]
  mtor (109967123): LOW QUALITY PROTEIN: serine/threonine-protein kinase mTOR [K07203; EC 2.7.11.1]
  rptor (109956793): LOW QUALITY PROTEIN: regulatory-associated protein of mTOR [K07204]
  mlst8 (109969193): target of rapamycin complex subunit LST8 [K08266]
  ulk2 (109952850): serine/threonine-protein kinase ULK2 isoform X1 [K08269; EC 2.7.11.1]
  atg13 (109960566): autophagy-related protein 13 isoform X1 [K08331]
  pik3r4 (109970105): phosphoinositide 3-kinase regulatory subunit 4 isoform X1 [K08333; EC 2.7.11.1]
  becn1 (109963002): beclin-1 [K08334]
  atg12 (109970173): ubiquitin-like protein ATG12 [K08336]
  atg7 (109963128): LOW QUALITY PROTEIN: ubiquitin-like modifier-activating enzyme ATG7 [K08337]
  atg5 (109968941): autophagy protein 5 isoform X1 [K08339]
  109951235: gamma-aminobutyric acid receptor-associated protein-like 2 [K08341]
  gabarapb (109951396): gamma-aminobutyric acid receptor-associated protein [K08341]
  109952536: gamma-aminobutyric acid receptor-associated protein-like 2 isoform X1 [K08341]
  109966242: gamma-aminobutyric acid receptor-associated protein-like 1 [K08341]
  atg4da (109958383): cysteine protease ATG4D [K08342; EC 3.4.22.-]
  atg4c (109961688): cysteine protease ATG4C [K08342; EC 3.4.22.-]
  atg4b (109965757): cysteine protease ATG4B [K08342; EC 3.4.22.-]
  109973425: cysteine protease ATG4D-like isoform X1 [K08342; EC 3.4.22.-]
  atg3 (109952752): ubiquitin-like-conjugating enzyme ATG3 isoform X1 [K08343]
  igbp1 (109957534): immunoglobulin-binding protein 1 [K17606]
  atg10 (109951162): ubiquitin-like-conjugating enzyme ATG10 isoform X1 [K17888]
  atg16l1 (109972720): autophagy-related protein 16-1 isoform X1 [K17890]
  atg2b (109955026): autophagy-related protein 2 homolog B isoform X1 [K17906]
  atg2a (109955764): LOW QUALITY PROTEIN: autophagy-related protein 2 homolog A [K17906]
  atg9b (109957632): autophagy-related protein 9A-like isoform X1 [K17907]
  atg9a (109968045): autophagy-related protein 9A [K17907]
  wipi1 (109963655): WD repeat domain phosphoinositide-interacting protein 1 [K17908]
  wipi2 (109972424): WD repeat domain phosphoinositide-interacting protein 2 isoform X1 [K17908]
  atg101 (109972866): autophagy-related protein 101 [K19730]
